A KEGG organism pathway
Organism: Burkholderiales bacterium YL45 (Prokaryotes > Bacteria > Betaproteobacteria > unclassified Burkholderiales)
The steps and any description are KEGG's general ones. This genome's genes are matched to them by orthology.

Reaction sequence 1
1) 5-Phospho-alpha-D-ribose 1-diphosphate + L-Glutamine => 5-Phosphoribosylamine. 5-Phosphoribosylamine + Diphosphate + L-Glutamate <=> L-Glutamine + 5-Phospho-alpha-D-ribose 1-diphosphate + H2O (R01072, EC 2.4.2.14). Catalysed by amidophosphoribosyltransferase: A4V04_03510.
2) 5-Phosphoribosylamine => 5'-Phosphoribosylglycinamide. ATP + 5-Phosphoribosylamine + Glycine <=> ADP + Orthophosphate + 5'-Phosphoribosylglycinamide (R04144, EC 6.3.4.13). Catalysed by phosphoribosylamine---glycine ligase: A4V04_07920.
3) 5'-Phosphoribosylglycinamide => 5'-Phosphoribosyl-N-formylglycinamide. 10-Formyltetrahydrofolate + 5'-Phosphoribosylglycinamide <=> Tetrahydrofolate + 5'-Phosphoribosyl-N-formylglycinamide (R04325, EC 2.1.2.2). Catalysed by phosphoribosylglycinamide formyltransferase 1: A4V04_00830.
4) 5'-Phosphoribosyl-N-formylglycinamide => 2-(Formamido)-N1-(5'-phosphoribosyl)acetamidine. ATP + 5'-Phosphoribosyl-N-formylglycinamide + L-Glutamine + H2O <=> ADP + Orthophosphate + 2-(Formamido)-N1-(5'-phosphoribosyl)acetamidine + L-Glutamate (R04463, EC 6.3.5.3). Catalysed by phosphoribosylformylglycinamidine synthase: A4V04_08815.
5) 2-(Formamido)-N1-(5'-phosphoribosyl)acetamidine => Aminoimidazole ribotide. ATP + 2-(Formamido)-N1-(5'-phosphoribosyl)acetamidine <=> ADP + Orthophosphate + Aminoimidazole ribotide (R04208, EC 6.3.3.1). Catalysed by phosphoribosylformylglycinamidine cyclo-ligase: A4V04_07530.
6) Aminoimidazole ribotide => 5-Carboxyamino-1-(5-phospho-D-ribosyl)imidazole. ATP + Aminoimidazole ribotide + HCO3- <=> ADP + Orthophosphate + 5-Carboxyamino-1-(5-phospho-D-ribosyl)imidazole (R07404, EC 6.3.4.18). Catalysed by 5-(carboxyamino)imidazole ribonucleotide synthase: A4V04_01045.
7) 5-Carboxyamino-1-(5-phospho-D-ribosyl)imidazole <=> 1-(5-Phospho-D-ribosyl)-5-amino-4-imidazolecarboxylate (R07405, EC 5.4.99.18). Catalysed by 5-(carboxyamino)imidazole ribonucleotide mutase: A4V04_01050.
8) 1-(5-Phospho-D-ribosyl)-5-amino-4-imidazolecarboxylate <=> 1-(5'-Phosphoribosyl)-5-amino-4-(N-succinocarboxamide)-imidazole. ATP + 1-(5-Phospho-D-ribosyl)-5-amino-4-imidazolecarboxylate + L-Aspartate <=> ADP + Orthophosphate + 1-(5'-Phosphoribosyl)-5-amino-4-(N-succinocarboxamide)-imidazole (R04591, EC 6.3.2.6). Catalysed by phosphoribosylaminoimidazole-succinocarboxamide synthase: A4V04_01055.
9) 1-(5'-Phosphoribosyl)-5-amino-4-(N-succinocarboxamide)-imidazole <=> 1-(5'-Phosphoribosyl)-5-amino-4-imidazolecarboxamide. 1-(5'-Phosphoribosyl)-5-amino-4-(N-succinocarboxamide)-imidazole <=> Fumarate + 1-(5'-Phosphoribosyl)-5-amino-4-imidazolecarboxamide (R04559, EC 4.3.2.2). Catalysed by adenylosuccinate lyase: A4V04_00995.
10) 1-(5'-Phosphoribosyl)-5-amino-4-imidazolecarboxamide => 1-(5'-Phosphoribosyl)-5-formamido-4-imidazolecarboxamide. 10-Formyltetrahydrofolate + 1-(5'-Phosphoribosyl)-5-amino-4-imidazolecarboxamide <=> Tetrahydrofolate + 1-(5'-Phosphoribosyl)-5-formamido-4-imidazolecarboxamide (R04560, EC 2.1.2.3). Catalysed by phosphoribosylaminoimidazolecarboxamide formyltransferase / IMP cyclohydrolase: A4V04_08580.
11) 1-(5'-Phosphoribosyl)-5-formamido-4-imidazolecarboxamide <=> IMP. IMP + H2O <=> 1-(5'-Phosphoribosyl)-5-formamido-4-imidazolecarboxamide (R01127, EC 3.5.4.10). Catalysed by phosphoribosylaminoimidazolecarboxamide formyltransferase / IMP cyclohydrolase: A4V04_08580.

Reaction sequence 2
1) IMP => Xanthosine 5'-phosphate. IMP + NAD+ + H2O <=> Xanthosine 5'-phosphate + NADH + H+ (R01130, EC 1.1.1.205). Catalysed by IMP dehydrogenase: A4V04_05765.
2) Xanthosine 5'-phosphate => GMP. ATP + Xanthosine 5'-phosphate + Ammonia <=> AMP + Diphosphate + GMP (R01230, EC 6.3.5.2). Catalysed by GMP synthase (glutamine-hydrolysing): A4V04_05760. Alternatively: ATP + Xanthosine 5'-phosphate + L-Glutamine + H2O <=> AMP + Diphosphate + GMP + L-Glutamate (R01231, EC 6.3.5.2). Catalysed by GMP synthase (glutamine-hydrolysing): A4V04_05760.
3) GMP <=> GDP. ATP + GMP <=> ADP + GDP (R00332, EC 2.7.4.8). Catalysed by guanylate kinase: A4V04_06945.
4) GDP <=> GTP. ATP + GDP <=> ADP + GTP (R00330, EC 2.7.4.6). Catalysed by nucleoside-diphosphate kinase: A4V04_00245.

Reaction sequence 3
1) IMP => N6-(1,2-Dicarboxyethyl)-AMP. GTP + IMP + L-Aspartate <=> GDP + Orthophosphate + N6-(1,2-Dicarboxyethyl)-AMP (R01135, EC 6.3.4.4). Catalysed by adenylosuccinate synthase: A4V04_00315.
2) N6-(1,2-Dicarboxyethyl)-AMP => AMP. N6-(1,2-Dicarboxyethyl)-AMP <=> Fumarate + AMP (R01083, EC 4.3.2.2). Catalysed by adenylosuccinate lyase: A4V04_00995.
3) AMP <=> ADP. ATP + AMP <=> 2 ADP (R00127, EC 2.7.4.3). Catalysed by adenylate kinase: A4V04_00755.
4) ADP <=> ATP. ATP + NDP <=> ADP + Nucleoside triphosphate (R00331, EC 2.7.4.6). Catalysed by nucleoside-diphosphate kinase: A4V04_00245.

Reaction sequence 4
1) ADP => dADP. dADP + Thioredoxin disulfide + H2O <=> Thioredoxin + ADP (R02017, EC 1.17.4.1). Catalysed by ribonucleoside-diphosphate reductase alpha chain: A4V04_04065; ribonucleoside-diphosphate reductase beta chain: A4V04_04070.
2) dADP <=> dATP. ATP + dADP <=> ADP + dATP (R01137, EC 2.7.4.6). Catalysed by nucleoside-diphosphate kinase: A4V04_00245.
3) New starting compound: GDP => dGDP. dGDP + Thioredoxin disulfide + H2O <=> GDP + Thioredoxin (R02019, EC 1.17.4.1). Catalysed by ribonucleoside-diphosphate reductase alpha chain: A4V04_04065; ribonucleoside-diphosphate reductase beta chain: A4V04_04070.
4) dGDP <=> dGTP. ATP + dGDP <=> ADP + dGTP (R01857, EC 2.7.4.6). Catalysed by nucleoside-diphosphate kinase: A4V04_00245.
5) New starting compound: CDP => dCDP. dCDP + Thioredoxin disulfide + H2O <=> Thioredoxin + CDP (R02024, EC 1.17.4.1). Catalysed by ribonucleoside-diphosphate reductase alpha chain: A4V04_04065; ribonucleoside-diphosphate reductase beta chain: A4V04_04070.
6) dCDP => dCTP. ATP + dCDP <=> ADP + dCTP (R02326, EC 2.7.4.6). Catalysed by nucleoside-diphosphate kinase: A4V04_00245.
7) New starting compound: UDP => dUDP. dUDP + Thioredoxin disulfide + H2O <=> Thioredoxin + UDP (R02018, EC 1.17.4.1). Catalysed by ribonucleoside-diphosphate reductase alpha chain: A4V04_04065; ribonucleoside-diphosphate reductase beta chain: A4V04_04070.
8) dUDP => dUTP. ATP + dUDP <=> ADP + dUTP (R02331, EC 2.7.4.6). Catalysed by nucleoside-diphosphate kinase: A4V04_00245.

Reaction sequence 5 (genes listed for only part of it)
1) AMP => IMP. Reaction R00181. No gene is listed for this step.
2) IMP => Inosine. IMP + H2O <=> Inosine + Orthophosphate (R01126, EC 3.1.3.5). Catalysed by 5'/3'-nucleotidase: A4V04_00215.
3) From the substrate of step 1: AMP => Adenosine. AMP + H2O <=> Adenosine + Orthophosphate (R00183, EC 3.1.3.5). Catalysed by 5'/3'-nucleotidase: A4V04_00215.
4) Adenosine => Inosine. Adenosine + H2O <=> Inosine + Ammonia (R01560, EC 3.5.4.4). Catalysed by purine-nucleoside/S-methyl-5'-thioadenosine phosphorylase / adenosine deaminase: A4V04_03010.
5) Inosine <=> Hypoxanthine. Inosine + Orthophosphate <=> Hypoxanthine + alpha-D-Ribose 1-phosphate (R01863, EC 2.4.2.1). Catalysed by purine-nucleoside/S-methyl-5'-thioadenosine phosphorylase / adenosine deaminase: A4V04_03010.
6) Hypoxanthine => Xanthine. Reaction R01768 or R01769. No gene is listed for this step.
7) Xanthine => Urate. Reaction R02103 or R02107. No gene is listed for this step.

Reaction sequence 6 (genes listed for only part of it)
1) GMP => Guanosine. GMP + H2O <=> Guanosine + Orthophosphate (R01227, EC 3.1.3.5). Catalysed by 5'/3'-nucleotidase: A4V04_00215.
2) Guanosine <=> Guanine. Guanosine + Orthophosphate <=> Guanine + alpha-D-Ribose 1-phosphate (R02147, EC 2.4.2.1). Catalysed by purine-nucleoside/S-methyl-5'-thioadenosine phosphorylase / adenosine deaminase: A4V04_03010.
3) Guanine => Xanthine. Reaction R01676. No gene is listed for this step.
4) Xanthine => Urate. Reaction R02103 or R02107. No gene is listed for this step.

Further reactions
  D-Ribose 5-phosphate => 5-Phospho-alpha-D-ribose 1-diphosphate. ATP + D-Ribose 5-phosphate <=> AMP + 5-Phospho-alpha-D-ribose 1-diphosphate (R01049, EC 2.7.6.1). Catalysed by ribose-phosphate pyrophosphokinase: A4V04_10185.
  dAMP <=> dADP. ATP + dAMP <=> ADP + dADP (R01547, EC 2.7.4.3). Catalysed by adenylate kinase: A4V04_00755.
  dAMP <=> Deoxyadenosine. dAMP + H2O <=> Deoxyadenosine + Orthophosphate (R02088, EC 3.1.3.5). Catalysed by 5'/3'-nucleotidase: A4V04_00215.
  Adenosine <=> Adenine. Adenosine + Orthophosphate <=> Adenine + alpha-D-Ribose 1-phosphate (R01561, EC 2.4.2.1). Catalysed by purine-nucleoside/S-methyl-5'-thioadenosine phosphorylase / adenosine deaminase: A4V04_03010.
  Xanthosine 5'-phosphate => Xanthosine. Xanthosine 5'-phosphate + H2O <=> Xanthosine + Orthophosphate (R02719, EC 3.1.3.5). Catalysed by 5'/3'-nucleotidase: A4V04_00215.
  P1,P4-Bis(5'-adenosyl)tetraphosphate => ADP. P1,P4-Bis(5'-adenosyl)tetraphosphate + H2O <=> 2 ADP (R00125, EC 3.6.1.41). Catalysed by bis(5'-nucleosyl)-tetraphosphatase (symmetrical): A4V04_08670.
  ATP => dATP. ATP + Formate <=> dATP + CO2 + H2O (R11634, EC 1.1.98.6). Catalysed by ribonucleoside-triphosphate reductase (formate): A4V04_03315.
  GMP => IMP. IMP + Ammonia + NADP+ <=> GMP + NADPH + H+ (R01134, EC 1.7.1.7). Catalysed by GMP reductase: A4V04_11435.
  dGTP => dGMP. dGTP + H2O <=> dGMP + Diphosphate (R01855, EC 3.6.1.-). Catalysed by XTP/dITP diphosphohydrolase: A4V04_05660.
  dGMP <=> Deoxyguanosine. dGMP + H2O <=> Deoxyguanosine + Orthophosphate (R01968, EC 3.1.3.5). Catalysed by 5'/3'-nucleotidase: A4V04_00215.
  dGMP <=> dGDP. ATP + dGMP <=> ADP + dGDP (R02090, EC 2.7.4.8). Catalysed by guanylate kinase: A4V04_06945.
  N6-Succino-2-amino-2'-deoxyadenylate => dZMP. N6-Succino-2-amino-2'-deoxyadenylate <=> dZMP + Fumarate (R12851, EC 4.3.2.2). Catalysed by adenylosuccinate lyase: A4V04_00995.
  dZMP => dZDP. dZMP + ATP <=> dZDP + ADP (R12852, EC 2.7.4.8). Catalysed by guanylate kinase: A4V04_06945.
  dZDP => dZTP. dZDP + ATP <=> dZTP + ADP (R12853, EC 2.7.4.6). Catalysed by nucleoside-diphosphate kinase: A4V04_00245.
  dGTP => Deoxyguanosine. dGTP + H2O <=> Deoxyguanosine + Triphosphate (R01856, EC 3.1.5.1). Catalysed by dGTPase: A4V04_12690, A4V04_12700.
  GTP => Guanosine 3'-diphosphate 5'-triphosphate. ATP + GTP <=> AMP + Guanosine 3'-diphosphate 5'-triphosphate (R00429, EC 2.7.6.5). Catalysed by GTP pyrophosphokinase: A4V04_00090; GTP diphosphokinase / guanosine-3',5'-bis(diphosphate) 3'-diphosphatase: A4V04_06955.
  Guanosine 3'-diphosphate 5'-triphosphate <=> Guanosine 3',5'-bis(diphosphate). Guanosine 3'-diphosphate 5'-triphosphate + H2O <=> Guanosine 3',5'-bis(diphosphate) + Orthophosphate (R03409, EC 3.6.1.11, 3.6.1.40). Catalysed by exopolyphosphatase / guanosine-5'-triphosphate,3'-diphosphate pyrophosphatase: A4V04_09525.
  Guanosine 3',5'-bis(diphosphate) <=> GDP. Guanosine 3',5'-bis(diphosphate) + H2O <=> GDP + Diphosphate (R00336, EC 3.1.7.2). Catalysed by GTP diphosphokinase / guanosine-3',5'-bis(diphosphate) 3'-diphosphatase: A4V04_06955.
  GTP => dGTP. GTP + Formate <=> dGTP + CO2 + H2O (R11633, EC 1.1.98.6). Catalysed by ribonucleoside-triphosphate reductase (formate): A4V04_03315.
  IDP <=> ITP. ATP + IDP <=> ADP + ITP (R00722, EC 2.7.4.6). Catalysed by nucleoside-diphosphate kinase: A4V04_00245.
  ITP => IMP. ITP + H2O <=> IMP + Diphosphate (R00720, EC 3.6.1.66). Catalysed by XTP/dITP diphosphohydrolase: A4V04_05660.
  ADP-ribose => D-Ribose 5-phosphate. ADP-ribose + H2O <=> AMP + D-Ribose 5-phosphate (R01054, EC 3.6.1.13, 3.6.1.-). Catalysed by ADP-ribose diphosphatase: A4V04_05140.
  alpha-D-Ribose 1-phosphate <=> D-Ribose 5-phosphate (R01057, EC 5.4.2.2). Catalysed by phosphomannomutase / phosphoglucomutase: A4V04_08715.
  XTP => Xanthosine 5'-phosphate. XTP + H2O <=> Xanthosine 5'-phosphate + Diphosphate (R02720, EC 3.6.1.66). Catalysed by XTP/dITP diphosphohydrolase: A4V04_05660.
  dIDP <=> dITP. ATP + dIDP <=> ADP + dITP (R03530, EC 2.7.4.6). Catalysed by nucleoside-diphosphate kinase: A4V04_00245.
  dITP => 2'-Deoxyinosine 5'-phosphate. dITP + H2O <=> 2'-Deoxyinosine 5'-phosphate + Diphosphate (R03531, EC 3.6.1.66). Catalysed by XTP/dITP diphosphohydrolase: A4V04_05660.
  3'-AMP => Adenosine. 3'-AMP + H2O <=> Adenosine + Orthophosphate (R01562, EC 3.1.3.6). Catalysed by 5'/3'-nucleotidase: A4V04_00215.
  Guanosine 3'-phosphate => Guanosine. Guanosine 3'-phosphate + H2O <=> Guanosine + Orthophosphate (R02148, EC 3.1.3.6). Catalysed by 5'/3'-nucleotidase: A4V04_00215.

This pathway is Purine metabolism - Burkholderiales bacterium YL45.
KEGG pathway bbay00230
Class: Metabolism > Nucleotide metabolism

Modules complete in this genome
  De novo purine biosynthesis, PRPP + glutamine => IMP (M00048)
  Adenine ribonucleotide biosynthesis, IMP => ADP,ATP (M00049)
  Guanine ribonucleotide biosynthesis, IMP => GDP,GTP (M00050)
  Deoxyribonucleotide biosynthesis, ADP/GDP/CDP/UDP => dATP/dGTP/dCTP/dUTP (M00053)
  PRPP biosynthesis, ribose-5P => PRPP (M00005)
